Transport, Outer Membrane Porin in Novosphingobium tardaugens NBRC 16725
Subsystem of EMBL GEMs Novosphingobium tardaugens NBRC 16725, a genome-scale metabolic model of Novosphingobium tardaugens NBRC 16725. It holds 65 reactions and 3 genes.
The model file names no subsystems; reactions are grouped by the subsystem or pathway that their identifiers have in BiGG, VMH, KEGG or MetaCyc, so a group may be only a fragment of its pathway.

1. Acetate transport via diffusion (extracellular to periplasm) (ACtex)
   Acetate [extracellular space] ⇌ Acetate [periplasm]
   Genes: WP_040715302.1

2. D-alanyl-D-alanine (DalaDala) transport via diffusion (extracellular to periplasm) (ALAALAtex)
   D-Alanyl-D-alanine [extracellular space] ⇌ D-Alanyl-D-alanine [periplasm]

3. GlcNAc-anhMurNAc transport via diffusion (extracellular to periplasm) (ANHGMtex)
   N-Acetyl-D-glucosamine(anhydrous)N-Acetylmuramic acid [extracellular space] ⇌ N-Acetyl-D-glucosamine(anhydrous)N-Acetylmuramic acid [periplasm]

4. Arsenite transport via diffusion (extracellular to periplasm) (ASO3tex)
   Arsenite [extracellular space] ⇌ Arsenite [periplasm]

5. L-aspartate transport via diffusion (extracellular to periplasm) (ASPtex)
   L-Aspartate [extracellular space] ⇌ L-Aspartate [periplasm]

6. Butanesulfonate transport via diffusion (extracellular to periplasm) (BUTSO3tex)
   Butanesulfonate [extracellular space] ⇌ Butanesulfonate [periplasm]
   Genes: WP_040715302.1

7. Butyrate transport via diffusion (extracellular to periplasm) (BUTtex)
   Butyrate (n-C4:0) [extracellular space] ⇌ Butyrate (n-C4:0) [periplasm]
   Genes: WP_040715302.1

8. Calcium (Ca+2) transport via diffusion (extracellular to periplasm) (CA2tex), EC 3.6.3.8
   Calcium [extracellular space] ⇌ Calcium [periplasm]
   Genes: WP_040715302.1

9. Cadmium (Cd+2) transport via diffusion (extracellular to periplasm) (CD2tex)
   Cadmium [extracellular space] ⇌ Cadmium [periplasm]
   Genes: WP_040715302.1

10. Chloride (Cl-1) transport via diffusion (extracellular to periplasm) (CLtex)
   Chloride [extracellular space] ⇌ Chloride [periplasm]
   Genes: WP_040715302.1

11. CO2 transport via diffusion (extracellular to periplasm) (CO2tex)
   CO2 [extracellular space] ⇌ CO2 [periplasm]
   Genes: WP_040715302.1

12. Cobalt (Co+2) transport via diffusion (extracellular to periplasm) (COBALT2tex)
   Co2+ [extracellular space] ⇌ Co2+ [periplasm]
   Genes: WP_040715302.1

13. L-carnitine transport via diffusion (extracellular to periplasm) (CRNtex)
   L-Carnitine [extracellular space] ⇌ L-Carnitine [periplasm]

14. Copper (Cu+2) transport via diffusion (extracellular to periplasm) (CU2tex)
   Cu2+ [extracellular space] ⇌ Cu2+ [periplasm]
   Genes: WP_040715302.1

15. Copper (Cu+1) transport via diffusion (extracellular to periplasm) (CUtex)
   Cu+ [extracellular space] ⇌ Cu+ [periplasm]
   Genes: WP_040715302.1

16. D-Alanine transport via diffusion (extracellular to periplasm) (DALAtex)
   D-Alanine [extracellular space] ⇌ D-Alanine [periplasm]

17. Decanoate transport via diffusion (extracellular to periplasm) (DCAtex)
   Decanoate (n-C10:0) [extracellular space] ⇌ Decanoate (n-C10:0) [periplasm]

18. Ethanesulfonate transport via diffusion (extracellular to periplasm) (ETHSO3tex)
   Ethanesulfonate [extracellular space] ⇌ Ethanesulfonate [periplasm]
   Genes: WP_040715302.1

19. Ethanol transport via diffusion (extracellular to periplasm) (ETOHtex)
   Ethanol [extracellular space] ⇌ Ethanol [periplasm]
   Genes: WP_040715302.1

20. Iron (II) transport via diffusion (extracellular to periplasm) (FE2tex)
   Fe2+ [extracellular space] ⇌ Fe2+ [periplasm]
   Genes: WP_040715302.1

21. Iron (III) transport via diffusion (extracellular to periplasm) (FE3tex)
   Fe3+ [extracellular space] ⇌ Fe3+ [periplasm]
   Genes: WP_040715302.1

22. Formamide transport via diffusion extracellular to periplasm (FOAMtex)
   Formamide [extracellular space] ⇌ Formamide [periplasm]

23. Formate transport via diffusion (extracellular to periplasm) (FORtex)
   Formate [extracellular space] ⇌ Formate [periplasm]
   Genes: WP_040715302.1

24. L-galactonate transport via diffusion (extracellular to periplasm) (GALCTNLtex)
   L-Galactonate [extracellular space] ⇌ L-Galactonate [periplasm]

25. D-galacturonate transport via diffusion (extracellular to periplasm) (GALURtex)
   D-Galacturonate [extracellular space] ⇌ D-Galacturonate [periplasm]
   Genes: WP_040715302.1

26. D-gluconate transport via diffusion (extracellular to periplasm) (GLCNtex)
   D-Gluconate [extracellular space] ⇌ D-Gluconate [periplasm]

27. Glucose transport via diffusion (extracellular to periplasm) (GLCtex)
   D-Glucose [extracellular space] ⇌ D-Glucose [periplasm]

28. D-glucuronat transport via diffusion (extracellular to periplasm) (GLCURtex)
   D-Glucuronate [extracellular space] ⇌ D-Glucuronate [periplasm]
   Genes: WP_040715302.1

29. Glycerol transport via diffusion (extracellular to periplasm) (GLYCtex)
   Glycerol [extracellular space] ⇌ Glycerol [periplasm]
   Genes: WP_040715302.1

30. H2O transport via diffusion (extracellular to periplasm) (H2Otex)
   H2O [extracellular space] ⇌ H2O [periplasm]
   Genes: WP_021688377.1 or WP_021691853.1 or WP_040715302.1 (can also be spontaneous)

31. Hydrogen transport via diffusion (extracellular to periplasm) (H2tex)
   H2 [extracellular space] ⇌ H2 [periplasm]
   Genes: WP_040715302.1

32. Mercury (Hg+2) transport via diffusion (extracellular to periplasm) (HG2tex)
   Hg2+ [extracellular space] ⇌ Hg2+ [periplasm]

33. Proton transport via diffusion (extracellular to periplasm) (Htex)
   H+ [extracellular space] ⇌ H+ [periplasm]
   Genes: WP_040715302.1

34. Hypoxanthine transport via diffusion (extracellular to periplasm) (HYXNtex)
   Hypoxanthine [extracellular space] ⇌ Hypoxanthine [periplasm]
   Genes: WP_040715302.1

35. L-isoleucine transport via diffusion (extracellular to periplasm) (ILEtex)
   L-Isoleucine [extracellular space] ⇌ L-Isoleucine [periplasm]
   Genes: WP_040715302.1

36. Isethionate transport via diffusion (extracellular to periplasm) (ISETACtex)
   Isethionic acid [extracellular space] ⇌ Isethionic acid [periplasm]
   Genes: WP_040715302.1

37. Potassium transport via diffusion (extracellular to periplasm) (Ktex)
   Potassium [extracellular space] ⇌ Potassium [periplasm]
   Genes: WP_040715302.1

38. L-leucine transport via diffusion (extracellular to periplasm) (LEUtex)
   L-Leucine [extracellular space] ⇌ L-Leucine [periplasm]
   Genes: WP_040715302.1

39. Methanol transport via diffusion (extracellular to periplasm) (MEOHtex)
   Methanol [extracellular space] ⇌ Methanol [periplasm]
   Genes: WP_040715302.1

40. Magnesium (Mg+2) transport via diffusion (extracellular to periplasm) (MG2tex)
   Magnesium [extracellular space] ⇌ Magnesium [periplasm]
   Genes: WP_040715302.1

41. Manganese (Mn+2) transport via diffusion (extracellular to periplasm) (MNtex)
   Mn2+ [extracellular space] ⇌ Mn2+ [periplasm]
   Genes: WP_040715302.1

42. Molybdate transport via diffusion (extracellular to periplasm) (MOBDtex)
   Molybdate [extracellular space] ⇌ Molybdate [periplasm]
   Genes: WP_040715302.1

43. Methanesulfonate transport via diffusion (extracellular to periplasm) (MSO3tex)
   Methanesulfonate [extracellular space] ⇌ Methanesulfonate [periplasm]
   Genes: WP_040715302.1

44. Sodium transport via diffusion (extracellular to periplasm) (NAtex)
   Sodium [extracellular space] ⇌ Sodium [periplasm]
   Genes: WP_040715302.1

45. Ammonia transport via diffusion (extracellular to periplasm) (NH4tex)
   Ammonium [extracellular space] ⇌ Ammonium [periplasm]
   Genes: WP_040715302.1 (can also be spontaneous)

46. Nickel transport via diffusion (extracellular to periplasm) (NI2tex)
   Nickel [extracellular space] ⇌ Nickel [periplasm]
   Genes: WP_040715302.1

47. Nitrite transport via diffusion (extracellular to periplasm) (NO2tex)
   Nitrite [extracellular space] ⇌ Nitrite [periplasm]
   Genes: WP_040715302.1

48. Nitrate transport via diffusion (extracellular to periplasm) (NO3tex)
   Nitrate [extracellular space] ⇌ Nitrate [periplasm]
   Genes: WP_040715302.1

49. Octanoate transport via diffusion (extracellular to periplasm) (OCTAtex)
   Octanoate (n-C8:0) [extracellular space] ⇌ Octanoate (n-C8:0) [periplasm]

50. Phenethylacetaldehyde transport via diffusion (extracellular to periplasm) (PACALDtex)
   Phenylacetaldehyde [extracellular space] ⇌ Phenylacetaldehyde [periplasm]

51. Phosphate transport via diffusion (extracellular to periplasm) (PItex)
   Phosphate [extracellular space] ⇌ Phosphate [periplasm]
   Genes: WP_040715302.1

52. Propionate transport via diffusion (PPAtex)
   Propionate (n-C3:0) [extracellular space] ⇌ Propionate (n-C3:0) [periplasm]
   Genes: WP_040715302.1

53. L-Prolinylglycine transport via diffusion (extracellular to periplasm) (PROGLYtex)
   L-Prolinylglycine [extracellular space] ⇌ L-Prolinylglycine [periplasm]

54. Putrescine transport via diffusion (extracellular to periplasm) (PTRCtex)
   Putrescine [extracellular space] ⇌ Putrescine [periplasm]

55. Pyridoxamine transport via diffusion (extracellular) (PYDAMtex)
   Pyridoxamine [extracellular space] ⇌ Pyridoxamine [periplasm]

56. Pyruvate transport via diffusion (extracellular to periplasm) (PYRtex)
   Pyruvate [extracellular space] ⇌ Pyruvate [periplasm]
   Genes: WP_040715302.1

57. Shikimate transport via diffusion (extracellular to periplasm) (SKMtex)
   Shikimate [extracellular space] ⇌ Shikimate [periplasm]

58. Sulfite transport via diffusion (extracellular to periplasm) (SO3tex)
   Sulfite [extracellular space] ⇌ Sulfite [periplasm]
   Genes: WP_040715302.1

59. Sulfate transport via diffusion (extracellular to periplasm) (SO4tex)
   Sulfate [extracellular space] ⇌ Sulfate [periplasm]
   Genes: WP_040715302.1

60. Spermidine transport via diffusion (extracellular to periplasm) (SPMDtex)
   Spermidine [extracellular space] ⇌ Spermidine [periplasm]

61. Sulfoaceate transport via diffusion (extracellular to periplasm) (SULFACtex)
   Sulfoacetate [extracellular space] ⇌ Sulfoacetate [periplasm]
   Genes: WP_040715302.1

62. Taurine transport via diffusion (extracellular to periplasm) (TAURtex)
   Taurine [extracellular space] ⇌ Taurine [periplasm]
   Genes: WP_040715302.1

63. Thiosulfate transport via diffusion (extracellular to periplasm) (TSULtex)
   Thiosulfate [extracellular space] ⇌ Thiosulfate [periplasm]
   Genes: WP_040715302.1

64. L-valine transport via diffusion (extracellular to periplasm) (VALtex)
   L-Valine [extracellular space] ⇌ L-Valine [periplasm]
   Genes: WP_040715302.1

65. Zinc (Zn+2) transport via diffusion (extracellular to periplasm) (Zn2tex)
   Zinc [extracellular space] ⇌ Zinc [periplasm]
   Genes: WP_040715302.1